L-methionine biosynthesis via de novo pathway in Stutzerimonas kirkiae

Class: Amino-acid biosynthesis. Proteins placed by automatic annotation (unreviewed entries).

Sub-pathway: L-homoserine from L-aspartate
Step 1 of 3: aspartate kinase (EC 2.7.2.4). Genes: DNJ96_08360 (A0A4V2KD33)
  L-aspartate + ATP = 4-phospho-L-aspartate + ADP [RHEA:23776]
Step 2 of 3: aspartate-semialdehyde dehydrogenase (EC 1.2.1.11). Genes: asd (DNJ96_09305, A0A4Q9RAQ1)
  L-aspartate 4-semialdehyde + phosphate + NADP(+) = 4-phospho-L-aspartate + NADPH + H(+) [RHEA:24284]
Step 3 of 3: homoserine dehydrogenase (EC 1.1.1.3). Genes: DNJ96_18290 (A0A4Q9QWP7)
  L-homoserine + NAD(+) = L-aspartate 4-semialdehyde + NADH + H(+) [RHEA:15757]

Sub-pathway: O-succinyl-L-homoserine from L-homoserine
Step 1 of 1: homoserine O-succinyltransferase (EC 2.3.1.46). Genes: metXS (DNJ96_08125, A0A4V2KD90)
  L-homoserine + succinyl-CoA = O-succinyl-L-homoserine + CoA [RHEA:22008]

Sub-pathway: L-homocysteine from O-succinyl-L-homoserine
Step 1 of 1. Genes: metZ (DNJ96_09190, A0A4Q9R993)
  O-succinyl-L-homoserine + hydrogen sulfide = L-homocysteine + succinate [RHEA:27826]

Sub-pathway: L-methionine from L-homocysteine (MetE route)
Step 1 of 1: 5-methyltetrahydropteroyltriglutamate--homocysteine S-methyltransferase (EC 2.1.1.14). Genes: metE (DNJ96_11115, A0A4Q9R7L6)
  5-methyltetrahydropteroyltri-L-glutamate + L-homocysteine = tetrahydropteroyltri-L-glutamate + L-methionine [RHEA:21196]

Sub-pathway: L-methionine from L-homocysteine (MetH route)
Step 1 of 1: methionine synthase (EC 2.1.1.13). Genes: DNJ96_00450 (A0A4V2KDI3)
  (6S)-5-methyl-5,6,7,8-tetrahydrofolate + L-homocysteine = (6S)-5,6,7,8-tetrahydrofolate + L-methionine [RHEA:11172]
